Organism: Cenchrus purpureus
Source: MapMan bin assignment (PLAZA 5.0)

Genes assigned to this bin (3):
- GWHGAORA001442
- GWHGAORA030510
- GWHGAORA045898

MapMan bin: RNA processing > organelle machinery > RNA modification > C-to-U RNA editing > PPR-type RNA editing factor activities > RNA editing factor (MEF11)
Identifier: 16.11.3.3.4.9
Parent bin: RNA processing > organelle machinery > RNA modification > C-to-U RNA editing > PPR-type RNA editing factor activities
